# Do006093.1 targets

Organism: Dichanthelium oligosanthes
Source: PlantRegMap
Method: promoter motif matches that lie in conserved elements or pass the FunTFBS conservation filter

Targets with a functional binding site (FunTFBS) (7):
Do027719.1, Do026414.1, Do008607.1, Do011909.1, Do002988.1, Do023204.1, Do011920.1

Targets with a motif in a conserved element (48):
Do013568.1, Do004078.1, Do016592.1, Do007936.1, Do000504.1, Do001286.1, Do009202.1, Do007100.1, Do001283.1, Do008028.1, Do016043.1, Do011515.1, Do018971.1, Do002507.1, Do007046.1, Do023039.1, Do009117.1, Do008076.1, Do010782.1, Do007697.1, Do017678.1, Do007337.1, Do025166.1, Do012908.1, Do021529.1,
Do015021.1, Do007334.1, Do015266.1, Do018996.1, Do012218.1, Do003385.1, Do019160.1, Do003646.1, Do023843.1, Do026021.1, Do005382.1, Do029856.1, Do005782.1, Do012200.1, Do001038.1, Do002585.1, Do007949.1, Do014040.1, Do024029.1, Do005376.1, Do029591.1, Do002355.1, Do002258.1
